# Glycine, serine and threonine metabolism - Haliscomenobacter hydrossis
KEGG pathway hhy00260
Organism: Haliscomenobacter hydrossis (Prokaryotes > Bacteria > Bacteroidota > Haliscomenobacter)
The steps and any description are KEGG's general ones. This genome's genes are matched to them by orthology.
Class: Metabolism > Amino acid metabolism

Serine is derived from 3-phospho-D-glycerate, an intermediate of glycolysis, and glycine is derived from serine. Threonine is an essential amino acid, which animals cannot synthesize. In bacteria and plants, threonine is derived from aspartate.

## Threonine biosynthesis, aspartate => homoserine => threonine (module M00018, complete in this genome)
(1) L-Aspartate => 4-Phospho-L-aspartate. ATP + L-Aspartate <=> ADP + 4-Phospho-L-aspartate (R00480, EC 2.7.2.4). Catalysed by aspartate kinase: Halhy_4282, Halhy_6149; bifunctional aspartokinase / homoserine dehydrogenase 1: Halhy_2990.
(2) 4-Phospho-L-aspartate => L-Aspartate 4-semialdehyde. L-Aspartate 4-semialdehyde + Orthophosphate + NADP+ <=> 4-Phospho-L-aspartate + NADPH + H+ (R02291, EC 1.2.1.11). Catalysed by aspartate-semialdehyde dehydrogenase: Halhy_1283.
(3) L-Aspartate 4-semialdehyde <=> L-Homoserine. L-Homoserine + NAD+ <=> L-Aspartate 4-semialdehyde + NADH + H+ (R01773, EC 1.1.1.3). Catalysed by bifunctional aspartokinase / homoserine dehydrogenase 1: Halhy_2990. Alternatively: L-Homoserine + NADP+ <=> L-Aspartate 4-semialdehyde + NADPH + H+ (R01775, EC 1.1.1.3). Catalysed by bifunctional aspartokinase / homoserine dehydrogenase 1: Halhy_2990.
(4) L-Homoserine => O-Phospho-L-homoserine. ATP + L-Homoserine <=> ADP + O-Phospho-L-homoserine (R01771, EC 2.7.1.39). Catalysed by homoserine kinase: Halhy_2991.
(5) O-Phospho-L-homoserine => L-Threonine. O-Phospho-L-homoserine + H2O <=> L-Threonine + Orthophosphate (R01466, EC 4.2.3.1). Catalysed by threonine synthase: Halhy_2992.

## Glycine cleavage system (module M00621, complete in this genome)
(1) Glycine + Lipoylprotein <=> [Protein]-S8-aminomethyldihydrolipoyllysine + CO2 (R03425, EC 1.4.4.2). Catalysed by glycine cleavage system P protein (glycine dehydrogenase): Halhy_0419.
(2) [Protein]-S8-aminomethyldihydrolipoyllysine + Tetrahydrofolate <=> Dihydrolipoylprotein + 5,10-Methylenetetrahydrofolate + Ammonia (R04125, EC 2.1.2.10). Catalysed by glycine cleavage system T protein (aminomethyltransferase): Halhy_3617.
(3) Dihydrolipoylprotein => Lipoylprotein. Dihydrolipoylprotein + NAD+ <=> Lipoylprotein + NADH + H+ (R03815, EC 1.8.1.4). Catalysed by dihydrolipoyl dehydrogenase: Halhy_5879, Halhy_3353.
(4) From the substrate of step 2: Glycine + Tetrahydrofolate => Ammonia + 5,10-Methylenetetrahydrofolate. Glycine + Tetrahydrofolate + NAD+ <=> 5,10-Methylenetetrahydrofolate + Ammonia + CO2 + NADH + H+ (R01221, EC 1.4.1.27). Catalysed by glycine cleavage system P protein (glycine dehydrogenase): Halhy_0419; dihydrolipoyl dehydrogenase: Halhy_5879, Halhy_3353; glycine cleavage system T protein (aminomethyltransferase): Halhy_3617; glycine cleavage system H protein: Halhy_2000.

## Cysteine biosynthesis, homocysteine + serine => cysteine (module M00338, complete in this genome)
(1) L-Serine + L-Homocysteine => L-Cystathionine. L-Serine + L-Homocysteine <=> L-Cystathionine + H2O (R01290, EC 4.2.1.22). Catalysed by cystathionine beta-synthase: Halhy_6320, Halhy_1607.
(2) L-Cystathionine <=> L-Cysteine. L-Cystathionine + H2O <=> L-Cysteine + Ammonia + 2-Oxobutanoate (R01001, EC 4.4.1.1). Catalysed by cystathionine gamma-lyase: Halhy_4317.

## Betaine degradation, bacteria, betaine => pyruvate (module M00975, partly present)
(1) Betaine => N,N-Dimethylglycine. Reaction R13016. No gene is listed for this step.
(2) N,N-Dimethylglycine => Sarcosine. Reaction R01564 or R01565 or R13028. No gene is listed for this step.
(3) Sarcosine => Glycine. Sarcosine + H2O + Oxygen <=> Glycine + Formaldehyde + Hydrogen peroxide (R00610, EC 1.5.3.1). Catalysed by sarcosine oxidase: Halhy_2061.
(4) Glycine <=> L-Serine. 5,10-Methylenetetrahydrofolate + Glycine + H2O <=> Tetrahydrofolate + L-Serine (R00945, EC 2.1.2.1). Catalysed by glycine hydroxymethyltransferase: Halhy_2715.
(5) L-Serine => Pyruvate. L-Serine <=> Pyruvate + Ammonia (R00220, EC 4.3.1.17). Catalysed by L-serine dehydratase: Halhy_3951, Halhy_0880.

## Serine biosynthesis, glycerate-3P => serine (module M00020, partly present)
(1) 3-Phospho-D-glycerate <=> 3-Phosphonooxypyruvate. 3-Phospho-D-glycerate + NAD+ <=> 3-Phosphonooxypyruvate + NADH + H+ (R01513, EC 1.1.1.95). Catalysed by D-3-phosphoglycerate dehydrogenase / 2-oxoglutarate reductase: Halhy_2205, Halhy_5552, Halhy_3615.
(2) 3-Phosphonooxypyruvate <=> O-Phospho-L-serine. O-Phospho-L-serine + 2-Oxoglutarate <=> 3-Phosphonooxypyruvate + L-Glutamate (R04173, EC 2.6.1.52). Catalysed by phosphoserine aminotransferase: Halhy_6497, Halhy_3493.
(3) O-Phospho-L-serine => L-Serine. Reaction R00582. No gene is listed for this step.

## Further reactions
  L-2,4-Diaminobutanoate => 1,3-Diaminopropane. L-2,4-Diaminobutanoate <=> 1,3-Diaminopropane + CO2 (R07650, EC 4.1.1.86). Catalysed by L-2,4-diaminobutyrate decarboxylase: Halhy_1329.
  L-Threonine <=> Glycine. L-Threonine <=> Glycine + Acetaldehyde (R00751, EC 4.1.2.48). Catalysed by threonine aldolase: Halhy_1375.
  Glycine <=> L-2-Amino-3-oxobutanoic acid. Acetyl-CoA + Glycine <=> CoA + L-2-Amino-3-oxobutanoic acid (R00371, EC 2.3.1.29). Catalysed by glycine C-acetyltransferase: Halhy_2998, Halhy_0850.
  Aminoacetone => Methylglyoxal. Aminoacetone + H2O + Oxygen <=> Methylglyoxal + Ammonia + Hydrogen peroxide (R02529, EC 1.4.3.4). Catalysed by monoamine oxidase: Halhy_4666.
  Glycine <=> Glyoxylate. Glycine + 2-Oxoglutarate <=> Glyoxylate + L-Glutamate (R00372, EC 2.6.1.44). Catalysed by alanine-glyoxylate transaminase / (R)-3-amino-2-methylpropionate-pyruvate transaminase: Halhy_3357.
  Glycine <=> L-Allothreonine. L-Allothreonine <=> Glycine + Acetaldehyde (R06171, EC 4.1.2.48). Catalysed by threonine aldolase: Halhy_1375.
  L-Serine => L-Cysteine. L-Serine + Hydrogen sulfide <=> L-Cysteine + H2O (R00891, EC 4.2.1.22). Catalysed by cystathionine beta-synthase: Halhy_6320, Halhy_1607.
  L-Serine => Phosphatidylserine. CDP-diacylglycerol + L-Serine <=> CMP + Phosphatidylserine (R01800, EC 2.7.8.8). Catalysed by CDP-diacylglycerol---serine O-phosphatidyltransferase: Halhy_2947.
  L-Serine => L-Tryptophan. L-Serine + Indoleglycerol phosphate <=> L-Tryptophan + D-Glyceraldehyde 3-phosphate + H2O (R02722, EC 4.2.1.20). Catalysed by tryptophan synthase alpha chain: Halhy_4989; tryptophan synthase beta chain: Halhy_4990; tryptophan synthase beta chain: Halhy_2938.
  D-Glycerate <=> Hydroxypyruvate. D-Glycerate + NAD+ <=> Hydroxypyruvate + NADH + H+ (R01388, EC 1.1.1.29). Catalysed by glycerate dehydrogenase: Halhy_6218.
  D-Glycerate => 2-Phospho-D-glycerate. D-Glycerate + ATP <=> 2-Phospho-D-glycerate + ADP (R08572, EC 2.7.1.165). Catalysed by glycerate 2-kinase: Halhy_0386.
  2-Phospho-D-glycerate <=> 3-Phospho-D-glycerate (R01518, EC 5.4.2.12). Catalysed by 2,3-bisphosphoglycerate-independent phosphoglycerate mutase: Halhy_3509.

## Modules complete in this genome
  Cysteine biosynthesis, homocysteine + serine => cysteine (M00338)
  Threonine biosynthesis, aspartate => homoserine => threonine (M00018)
  Glycine cleavage system (M00621)
